Glycerophospholipid metabolism in Marinomonas pollencensis

Class: Membrane lipid metabolism. Proteins placed by automatic annotation (unreviewed entries).

Member: glycerol-3-phosphate dehydrogenase [NAD(P)(+)] (EC 1.1.1.94); glycerol-3-phosphate dehydrogenase (NAD(+)) (EC 1.1.1.8). Genes: gpsA (DFP81_102336, A0A3E0DRM0)
  sn-glycerol 3-phosphate + NAD(+) = dihydroxyacetone phosphate + NADH + H(+) [RHEA:11092]
  sn-glycerol 3-phosphate + NADP(+) = dihydroxyacetone phosphate + NADPH + H(+) [RHEA:11096]
